Galactose metabolism in Jejuia pallidilutea

Class: Carbohydrate metabolism. Proteins placed by automatic annotation (unreviewed entries).

Member: UDP-glucose--hexose-1-phosphate uridylyltransferase (EC 2.7.7.12). Genes: JCM19538_818 (A0A090WUD5)
  alpha-D-galactose 1-phosphate + UDP-alpha-D-glucose = alpha-D-glucose 1-phosphate + UDP-alpha-D-galactose [RHEA:13989]
Member: UDP-glucose 4-epimerase (EC 5.1.3.2). Genes: JCM19538_2501 (A0A090VQ26)
  UDP-alpha-D-glucose = UDP-alpha-D-galactose [RHEA:22168]
